Membrane Metabolism in Nocardia transvalensis NBRC 15921
Subsystem of EMBL GEMs Nocardia transvalensis NBRC 15921, a genome-scale metabolic model of Nocardia transvalensis NBRC 15921. It holds 12 reactions and 3 genes.
The model file names no subsystems; reactions are grouped by the subsystem or pathway that their identifiers have in BiGG, VMH, KEGG or MetaCyc, so a group may be only a fragment of its pathway.

reaction | equation | compartment | EC | gene rule | PMID
FASm220 | 3 H+ + (S)-Methylmalonyl-CoA + 2 NADPH + Arachidic acid => CO2 + CoA + H2O + 2 NADP+ + Methyl behenic acid | cytosol | - | WP_040748189.1 | -
FASm240 | 3 H+ + (S)-Methylmalonyl-CoA + 2 NADPH + Methyl behenic acid => CO2 + CoA + H2O + 2 NADP+ + Dimethyl lignoceric acid | cytosol | - | WP_040748189.1 | -
FASm260 | 3 H+ + (S)-Methylmalonyl-CoA + 2 NADPH + Dimethyl lignoceric acid => CO2 + CoA + H2O + 2 NADP+ + Tri-methyl hexacosanoate | cytosol | - | WP_040748189.1 | -
FASm280 | 3 H+ + (S)-Methylmalonyl-CoA + 2 NADPH + Tri-methyl hexacosanoate => CO2 + CoA + H2O + 2 NADP+ + Tetra-methyl octacosanoate | cytosol | - | WP_040748189.1 | -
PDIMAS | 2 H+ + 2 Tetra-methyl octacosanoate + Phthiocerol A => 2 H2O + Phthiocerol dimycocerosate A (Mtb) | cytosol | - | - | -
ARACHTA | Acyl carrier protein + Arachidyl coenzyme A <=> CoA + Eicosanoyl-ACP (n-C20:0) | cytosol | - | - | -
PREPTHS | 14 H+ + 2 Malonyl-CoA + 2 (S)-Methylmalonyl-CoA + 10 NADPH + Eicosanoyl-ACP (n-C20:0) => 2 CO2 + 4 CoA + 5 H2O + 10 NADP+ + Phthiocerol precursor bound ACP | cytosol | - | - | -
PREPHACPH | H2O + Phthiocerol precursor bound ACP => Acyl carrier protein + H+ + Phthiocerol precursor | cytosol | - | WP_083905405.1 | -
PREPTTA | Acyl carrier protein + Phthiocerol precursor bound coenzyme A <=> CoA + Phthiocerol precursor bound ACP | cytosol | - | - | -
FACOALPREPH | ATP + CoA + Phthiocerol precursor => AMP + Diphosphate + Phthiocerol precursor bound coenzyme A | cytosol | - | WP_040751834.1 | -
PHTHDLS | H+ + Phthiocerol precursor => CO2 + Phthiodolone | cytosol | - | - | -
PHTHS | S-Adenosyl-L-methionine + NADPH + Phthiodolone => S-Adenosyl-L-homocysteine + NADP+ + Phthiocerol A | cytosol | - | - | -

Genes: WP_040751834.1, WP_040748189.1, WP_083905405.1